EMBL GEMs Stackebrandtia nassauensis DSM 44728: Amino acids and related molecules
Organism: Stackebrandtia nassauensis DSM 44728
7 reactions and 5 genes.
The model file names no subsystems; reactions are grouped by the subsystem or pathway that their identifiers have in BiGG, VMH, KEGG or MetaCyc, so a group may be only a fragment of its pathway.

1. Arginase (ARGN_1), EC 3.5.3.1
   L-Arginine + H2O => Urea + L Ornithine  (cytosol)
   Genes: WP_013017193.1

2. Ornithine transaminase (ORNTA_1), EC 2.6.1.13
   2-Oxoglutarate + L Ornithine => L-Glutamate + L-Glutamate 5-semialdehyde  (cytosol)
   Genes: WP_013018553.1

3. Dihydroxy acid dehydratase  2 3 dihydroxy 3 methylpentanoate (DHAD3)
   (R)-2,3-Dihydroxy-3-methylpentanoate => H2O + R 2 Oxo 3 methylpentanoate  (cytosol)

4. Isoleucine dehydrogenase (ILEDHr), EC 1.4.1.20, 1.4.1.9
   H2O + L-Isoleucine + NAD+ <=> H+ + NADH + Ammonium + R 2 Oxo 3 methylpentanoate  (cytosol)
   Genes: WP_013021178.1

5. Imidazolonepropionase (IZPN_1), EC 3.5.2, 3.5.2.7
   H2O + 4-Imidazolone-5-propanoate => N-Formimidoyl-L-glutamate  (cytosol)
   Genes: WP_013015391.1

6. O succinylhomoserine lyase  methanethiol (SHSL3), EC 4.2.99.9
   O-Succinyl-L-homoserine + Methanethiol => H+ + L-Methionine + Succinate  (cytosol)

7. Tryptophanase  L cysteine (TRPAS1), EC 4.4.1.1, 4.4.1.28, 4.4.1.8
   L-Cysteine + H2O => H+ + Hydrogen sulfide + Ammonium + Pyruvate  (cytosol)
   Genes: WP_013020145.1